Propanoate metabolism in Lactobacillus curvatus CRL 705
Subsystem of AGORA2 Lactobacillus curvatus CRL 705, a genome-scale metabolic model of Lactobacillus curvatus CRL 705, version 2.01. It holds 7 reactions and 8 genes.
Reactions are grouped by the subsystem they have in other AGORA2 strains.

reaction | equation | compartment | EC | gene rule | PMID
2HBO: 2-Hydroxybutyrate:NAD+ Oxidoreductase | 2-Hydroxybutyrate + NAD+ <=> 2-Oxobutanoate + H+ + NADH | cytoplasm | 1.1.1.27 | g.23895.CDS.1493 | -
OBTFL: 2-Oxobutanoate formate lyase | 2-Oxobutanoate + CoA => Formate + Propanoyl-CoA | cytoplasm | 2.3.1.54 | g.23895.CDS.1721 | -
PTA2: Phosphate acetyltransferase | phosphate + Propanoyl-CoA => CoA + Propanoyl phosphate | cytoplasm | 2.3.1.8 | g.23895.CDS.159 | -
PPAKr: Propionate kinase | ADP + Propanoyl phosphate <=> ATP + Propionate | cytoplasm | 2.7.2.1 | g.23895.CDS.1743 or g.23895.CDS.1224 or g.23895.CDS.1668 | -
PYRCT: S 2 Methyl 3 oxopropanoyl CoA pyruvate carboxyltransferase | (S)-methylmalonyl-CoA(5-) + Pyruvate <=> Oxaloacetate + Propanoyl-CoA | cytoplasm | - | g.23895.CDS.1508 | -
MALCOAPYRCT: Malonyl CoA pyruvate carboxytransferase | Malonyl-CoA + Pyruvate <=> Acetyl-CoA + Oxaloacetate | cytoplasm | - | g.23895.CDS.1508 | -
MMCOAH: (S)-Methylmalonyl-CoA hydrolase | H2O + (S)-methylmalonyl-CoA(5-) <=> Methylmalonate + CoA + H+ | cytoplasm | - | g.23895.CDS.603 | -